Glycolysis in Flavobacterium caseinilyticum

Class: Carbohydrate degradation. Proteins placed by automatic annotation (unreviewed entries).

Sub-pathway: D-glyceraldehyde 3-phosphate and glycerone phosphate from D-glucose
Step 2 of 4: glucose-6-phosphate isomerase (EC 5.3.1.9). Genes: pgi (E0F89_01540, A0A4R5AZU9)
  alpha-D-glucose 6-phosphate = beta-D-fructose 6-phosphate [RHEA:11816]
Step 3 of 4: 6-phosphofructokinase (EC 2.7.1.11). Genes: pfkA (E0F89_04695, A0A4R5AWJ7)
  beta-D-fructose 6-phosphate + ATP = beta-D-fructose 1,6-bisphosphate + ADP + H(+) [RHEA:16109]
Step 4 of 4: fructose-bisphosphate aldolase (EC 4.1.2.13). Genes: fbaA (E0F89_08855, A0A4R5AUA5)
  beta-D-fructose 1,6-bisphosphate = D-glyceraldehyde 3-phosphate + dihydroxyacetone phosphate [RHEA:14729]

Sub-pathway: D-glyceraldehyde 3-phosphate from glycerone phosphate
Step 1 of 1: triose-phosphate isomerase (EC 5.3.1.1). Genes: tpiA (E0F89_07000, A0A4R5AZP0)
  D-glyceraldehyde 3-phosphate = dihydroxyacetone phosphate [RHEA:18585]

Sub-pathway: pyruvate from D-glyceraldehyde 3-phosphate
Step 2 of 5: phosphoglycerate kinase (EC 2.7.2.3). Genes: pgk (E0F89_00625, A0A4R5AYE6)
  (2R)-3-phosphoglycerate + ATP = (2R)-3-phospho-glyceroyl phosphate + ADP [RHEA:14801]
Step 3 of 5: phosphoglycerate mutase (2,3-diphosphoglycerate-dependent) (EC 5.4.2.11); phosphoglycerate mutase (2,3-diphosphoglycerate-independent) (EC 5.4.2.12). Genes: gpmI (E0F89_03365, A0A4R5B4Z3)
  (2R)-2-phosphoglycerate = (2R)-3-phosphoglycerate [RHEA:15901]
Step 4 of 5: phosphopyruvate hydratase (EC 4.2.1.11). Genes: eno (E0F89_10145, A0A4R5AXJ0)
  (2R)-2-phosphoglycerate = phosphoenolpyruvate + H2O [RHEA:10164]
Step 5 of 5: pyruvate kinase (EC 2.7.1.40). Genes: pyk (E0F89_01590, A0A4R5B594)
  pyruvate + ATP = phosphoenolpyruvate + ADP + H(+) [RHEA:18157]
